Glutathione biosynthesis in Martelella lutilitoris

Class: Sulfur metabolism. Proteins placed by automatic annotation (unreviewed entries).

Sub-pathway: glutathione from L-cysteine and L-glutamate
Step 2 of 2: glutathione synthase (EC 6.3.2.3). Genes: gshB (FF124_00495, A0A5C4JVU9)
  gamma-L-glutamyl-L-cysteine + glycine + ATP = glutathione + ADP + phosphate + H(+) [RHEA:13557]
